EMBL GEMs Micromonospora sediminicola DSM 45794: Nucleotide Metabolism
Organism: Micromonospora sediminicola DSM 45794
3 reactions and 3 genes.
The model file names no subsystems; reactions are grouped by the subsystem or pathway that their identifiers have in BiGG, VMH, KEGG or MetaCyc, so a group may be only a fragment of its pathway.

1. Adenylate kinase (Inorganic triphosphate) (ADK2), EC 2.7.4.3
   AMP + Inorganic triphosphate ⇌ ADP + Diphosphate  (cytosol)
   Genes: WP_091570097.1

2. CTP synthase  NH3 (CTPS1), EC 6.3.4.2
   ATP + Ammonium + UTP → ADP + CTP + 2 H+ + Phosphate  (cytosol)
   Genes: WP_091577853.1

3. 5-Methylcytosine aminohydrolase (MCSNAH), EC 3.5.4.1
   H+ + H2O + 5-Methylcytosine ⇌ Ammonium + Thymine  (cytosol)
   Genes: WP_091568370.1